L-histidine biosynthesis in Kalmanozyma brasiliensis GHG001

Class: Amino-acid biosynthesis. Proteins placed by automatic annotation (unreviewed entries).

Sub-pathway: L-histidine from 5-phospho-alpha-D-ribose 1-diphosphate
Step 1 of 9: ATP phosphoribosyltransferase (EC 2.4.2.17). Genes: PSEUBRA_SCAF20g03117 (V5EAA6)
  1-(5-phospho-beta-D-ribosyl)-ATP + diphosphate = 5-phospho-alpha-D-ribose 1-diphosphate + ATP [RHEA:18473]
Step 3 of 9: phosphoribosyl-AMP cyclohydrolase (EC 3.5.4.19); phosphoribosyl-ATP diphosphatase (EC 3.6.1.31); histidinol dehydrogenase (EC 1.1.1.23). Genes: PSEUBRA_SCAF9g01354 (V5EIR7)
  1-(5-phospho-beta-D-ribosyl)-5'-AMP + H2O = 1-(5-phospho-beta-D-ribosyl)-5-[(5-phospho-beta-D-ribosylamino)methylideneamino]imidazole-4-carboxamide [RHEA:20049]
  1-(5-phospho-beta-D-ribosyl)-ATP + H2O = 1-(5-phospho-beta-D-ribosyl)-5'-AMP + diphosphate + H(+) [RHEA:22828]
  L-histidinol + 2 NAD(+) + H2O = L-histidine + 2 NADH + 3 H(+) [RHEA:20641]
Step 4 of 9: 1-(5-phosphoribosyl)-5-[(5-phosphoribosylamino)methylideneamino]imidazole-4-carboxamide isomerase (EC 5.3.1.16). Genes: PSEUBRA_SCAF25g01056 (V5EWS9)
  1-(5-phospho-beta-D-ribosyl)-5-[(5-phospho-beta-D-ribosylamino)methylideneamino]imidazole-4-carboxamide = 5-[(5-phospho-1-deoxy-D-ribulos-1-ylimino)methylamino]-1-(5-phospho-beta-D-ribosyl)imidazole-4-carboxamide [RHEA:15469]
Step 5 of 9: imidazole glycerol-phosphate synthase (EC 4.3.2.10); glutaminase (EC 3.5.1.2). Genes: PSEUBRA_SCAF19g03299 (V5ESG7)
  5-[(5-phospho-1-deoxy-D-ribulos-1-ylimino)methylamino]-1-(5-phospho-beta-D-ribosyl)imidazole-4-carboxamide + L-glutamine = D-erythro-1-(imidazol-4-yl)glycerol 3-phosphate + 5-amino-1-(5-phospho-beta-D-ribosyl)imidazole-4-carboxamide + L-glutamate + H(+) [RHEA:24793]
  L-glutamine + H2O = L-glutamate + NH4(+) [RHEA:15889]
Step 6 of 9: imidazoleglycerol-phosphate dehydratase (EC 4.2.1.19). Genes: PSEUBRA_SCAF3g03774 (V5EMB6)
  D-erythro-1-(imidazol-4-yl)glycerol 3-phosphate = 3-(imidazol-4-yl)-2-oxopropyl phosphate + H2O [RHEA:11040]
Step 8 of 9: histidinol-phosphatase (EC 3.1.3.15). Genes: PSEUBRA_SCAF10g05539 (V5EVU6)
  L-histidinol phosphate + H2O = L-histidinol + phosphate [RHEA:14465]
